MapMan bin: Multi-process regulation > ppGpp (hyperphosphorylated guanylate) signalling
Species: Sorghum bicolor
Database: MapMan bin assignment (PLAZA 5.0)
Identifier: 27.13
Parent bin: Multi-process regulation
Child terms with annotated genes: Multi-process regulation > ppGpp (hyperphosphorylated guanylate) signalling > ppGpp synthetase (CRSH) (1); Multi-process regulation > ppGpp (hyperphosphorylated guanylate) signalling > bifunctional ppGpp synthetase and hydrolase (RSH) (3); Multi-process regulation > ppGpp (hyperphosphorylated guanylate) signalling > ppGpp hydrolase (RSH1) (1)

Multi-process regulation > ppGpp (hyperphosphorylated guanylate) signalling > ppGpp synthetase (CRSH) (1):
- LOC8080920 (probable GTP diphosphokinase CRSH1, chloroplastic)

Multi-process regulation > ppGpp (hyperphosphorylated guanylate) signalling > bifunctional ppGpp synthetase and hydrolase (RSH) (3):
LOC110437081 LOC8081003 LOC8060673

Multi-process regulation > ppGpp (hyperphosphorylated guanylate) signalling > ppGpp hydrolase (RSH1) (1):
- LOC8082317 (putative GTP diphosphokinase RSH1, chloroplastic)
